Glycine biosynthesis in Pseudorhodobacter antarcticus

Class: Amino-acid biosynthesis. Proteins placed by automatic annotation (unreviewed entries).

Sub-pathway: glycine from L-serine
Step 1 of 1: glycine hydroxymethyltransferase (EC 2.1.2.1). Genes: glyA (SAMN05216227_100930, A0A1H8ELA3)
  (6R)-5,10-methylene-5,6,7,8-tetrahydrofolate + glycine + H2O = (6S)-5,6,7,8-tetrahydrofolate + L-serine [RHEA:15481]
